Polypeptide chain elongation in Sulfurimonas crateris

Class: Protein biosynthesis. Proteins placed by automatic annotation (unreviewed entries).

Other members. Genes: efp (FCU45_03600, A0A4U2ZBA0)
